Organism: Schrenkiella parvula
Source: MapMan bin assignment (PLAZA 5.0)

Global genome (6):
Sp5g11820, Sp6g03670, Sp6g20450, Sp6g27540, Sp7g19180, Sp7g34750

Transcription-coupled (5):
Sp1g16640, Sp1g24040, Sp5g01570, Sp6g36260, Sp3g10120

Multi-functional TFIIh complex (13):
Sp1g02210, Sp1g03920, Sp1g11000, Sp1g16070, Sp1g16310, Sp2g20780, Sp5g21710, Sp5g24310, Sp5g28870, Sp7g00580, Sp7g17170, Sp7g28690, SpUn0010_0060

XPF-ERCC1 endonuclease complex (3):
Sp3g04060 Sp7g00750 SpUn0010_0230

Endonuclease (1):
Sp2g17030

MapMan bin: DNA damage response > nucleotide excision repair (NER)
Identifier: 14.6
Parent bin: DNA damage response
Child terms with annotated genes: DNA damage response > nucleotide excision repair (NER) > global genome nucleotide excision repair (GG-NER) (6); DNA damage response > nucleotide excision repair (NER) > transcription-coupled nucleotide excision repair (TC-NER) (5); DNA damage response > nucleotide excision repair (NER) > multi-functional TFIIh complex (13); DNA damage response > nucleotide excision repair (NER) > XPF-ERCC1 DNA repair endonuclease complex (3); DNA damage response > nucleotide excision repair (NER) > DNA repair endonuclease (XPG) (1)
